One subsystem of KBase model GCF_001011155.1, a genome-scale metabolic model of Hoeflea sp. IMCC20628: 11 reactions and 10 genes.
The model file names no subsystems; reactions are grouped by the subsystem or pathway that their identifiers have in BiGG, VMH, KEGG or MetaCyc, so a group may be only a fragment of its pathway.

reaction | equation | compartment | EC | gene rule | PMID
(S)-malate:NAD+ oxidoreductase | NAD + L-Malate <=> NADH + Oxaloacetate + H+ | cytosol | 1.1.1.299, 1.1.1.37 | IMCC20628_RS21680 | -
acetyl-CoA:oxaloacetate C-acetyltransferase (thioester-hydrolysing) | H2O + Acetyl-CoA + Oxaloacetate => CoA + H+ + Citrate | cytosol | 2.3.3.1, 2.3.3.16, 2.3.3.3 | IMCC20628_RS10430 | -
citrate hydro-lyase (cis-aconitate-forming) | Citrate <=> H2O + cis-Aconitate | cytosol | 4.2.1.3, 4.2.1.4 | IMCC20628_RS21385 | -
isocitrate hydro-lyase (cis-aconitate-forming) | Isocitrate <=> H2O + cis-Aconitate | cytosol | 4.2.1.3 | IMCC20628_RS21385 | -
Succinate:CoA ligase (ADP-forming) | ATP + CoA + Succinate <=> ADP + Phosphate + Succinyl-CoA | cytosol | 6.2.1.5 | IMCC20628_RS21690 and IMCC20628_RS21685 | -
succinyl-CoA:enzyme N6-(dihydrolipoyl)lysine S-succinyltransferase | Succinyl-CoA + Dihydrolipoamide <=> CoA + S-Succinyldihydrolipoamide | cytosol | 2.3.1.61 | IMCC20628_RS21710 | -
3-Carboxy-1-hydroxypropyl-ThPP:lipoamde | Lipoamide + 3-Carboxy-1-hydroxypropyl-ThPP <=> TPP + S-Succinyldihydrolipoamide | cytosol | 1.2.4.2 | IMCC20628_RS21705 | -
2-Oxoglutarate:Thiamin diphosphate 2-oxidoreductase(decarboxylating | 2-Oxoglutarate + TPP + H+ => CO2 + 3-Carboxy-1-hydroxypropyl-ThPP | cytosol | 1.2.4.2 | IMCC20628_RS21705 | -
(S)-malate hydro-lyase (fumarate-forming) | L-Malate <=> H2O + Fumarate | cytosol | 4.2.1.2 | IMCC20628_RS07165 or IMCC20628_RS18060 | -
Isocitrate:NADP+ oxidoreductase (decarboxylating) | NADP + Isocitrate <=> NADPH + H+ + Oxalosuccinate | cytosol | 1.1.1.42 | IMCC20628_RS07775 | -
oxalosuccinate carboxy-lyase (2-oxoglutarate-forming) | H+ + Oxalosuccinate => CO2 + 2-Oxoglutarate | cytosol | 1.1.1.42, 4.1.1.- | IMCC20628_RS07775 | -

Genes: IMCC20628_RS07775, IMCC20628_RS21705, IMCC20628_RS21710, IMCC20628_RS21680, IMCC20628_RS21690, IMCC20628_RS21685, IMCC20628_RS07165, IMCC20628_RS18060, IMCC20628_RS21385, IMCC20628_RS10430

Subsystem: Citrate cycle (TCA cycle)